Organism: Colletotrichum musicola. Proteins placed by automatic annotation (unreviewed entries).

Other members. Genes: CMUS01_12889 (A0A8H6MYQ5)

Pathway: IMP biosynthesis via salvage pathway (purine metabolism) in Colletotrichum musicola.
